# O-Antigen nucleotide sugar biosynthesis - Methanosphaera sp. ISO3-F5
KEGG pathway meis00541
Organism: Methanosphaera sp. ISO3-F5 (Prokaryotes > Archaea > Methanobacteriota > Methanosphaera)
Derived from the reference map by orthology, which does not show that the pathway is active here.
Class: Metabolism > Glycan biosynthesis and metabolism

dTDP-L-Rha biosynthesis, Glc-1P => dTDP-L-Rha (module M00793, complete in this genome)
1) D-Glucose 1-phosphate => dTDP-glucose. dTTP + D-Glucose 1-phosphate <=> Diphosphate + dTDP-glucose (R02328, EC 2.7.7.24). Catalysed by glucose-1-phosphate thymidylyltransferase: PXD04_02095; UDP-N-acetylglucosamine diphosphorylase / glucose-1-phosphate thymidylyltransferase / UDP-N-acetylgalactosamine diphosphorylase / glucosamine-1-phosphate N-acetyltransferase / galactosamine-1-phosphate N-acetyltransferase: glmU (PXD04_00930).
2) dTDP-glucose => dTDP-4-oxo-6-deoxy-D-glucose. dTDP-glucose <=> dTDP-4-oxo-6-deoxy-D-glucose + H2O (R06513, EC 4.2.1.46). Catalysed by dTDP-glucose 4,6-dehydratase: rfbB (PXD04_02090), PXD04_10960.
3) dTDP-4-oxo-6-deoxy-D-glucose <=> dTDP-4-dehydro-beta-L-rhamnose (R06514, EC 5.1.3.13). Catalysed by dTDP-4-dehydrorhamnose 3,5-epimerase: rfbC (PXD04_06845).
4) dTDP-4-dehydro-beta-L-rhamnose => dTDP-L-rhamnose. dTDP-L-rhamnose + NADP+ <=> dTDP-4-dehydro-beta-L-rhamnose + NADPH + H+ (R02777, EC 1.1.1.133). Catalysed by dTDP-4-dehydrorhamnose reductase: rfbD (PXD04_02080).

UDP-ManNAcA biosynthesis, UDP-GlcNAc => UDP-ManNAcA (module M01014, complete in this genome)
1) UDP-N-acetyl-alpha-D-glucosamine <=> UDP-N-acetyl-D-mannosamine (R00420, EC 5.1.3.14). Catalysed by UDP-N-acetylglucosamine 2-epimerase (non-hydrolysing): wecB (PXD04_05755).
2) UDP-N-acetyl-D-mannosamine => UDP-N-acetyl-D-mannosaminouronate. UDP-N-acetyl-D-mannosamine + 2 NAD+ + H2O <=> UDP-N-acetyl-D-mannosaminouronate + 2 NADH + 2 H+ (R03317, EC 1.1.1.336). Catalysed by UDP-N-acetyl-D-mannosaminuronic acid dehydrogenase: PXD04_05750.

CDP-Abe biosynthesis, Glc-1P => CDP-Abe (module M01030, partly present)
1) D-Glucose 1-phosphate <=> CDP-glucose. CTP + D-Glucose 1-phosphate <=> Diphosphate + CDP-glucose (R00956, EC 2.7.7.33). Catalysed by glucose-1-phosphate cytidylyltransferase: rfbF (PXD04_06780).
2) CDP-glucose => CDP-4-dehydro-6-deoxy-D-glucose. CDP-glucose <=> CDP-4-dehydro-6-deoxy-D-glucose + H2O (R02426, EC 4.2.1.45). Catalysed by CDP-glucose 4,6-dehydratase: rfbG (PXD04_06775).
3) CDP-4-dehydro-6-deoxy-D-glucose => CDP-4-dehydro-3,6-dideoxy-D-glucose. CDP-4-dehydro-3,6-dideoxy-D-glucose + NAD+ + H2O <=> CDP-4-dehydro-6-deoxy-D-glucose + NADH + H+ (R03391, EC 1.17.1.1). Catalysed by CDP-4-dehydro-6-deoxyglucose reductase, E1: rfbH (PXD04_06770). Alternatively: CDP-4-dehydro-3,6-dideoxy-D-glucose + NADP+ + H2O <=> CDP-4-dehydro-6-deoxy-D-glucose + NADPH + H+ (R03392, EC 1.17.1.1). Catalysed by CDP-4-dehydro-6-deoxyglucose reductase, E1: rfbH.
4) CDP-4-dehydro-3,6-dideoxy-D-glucose => CDP-abequose. Reaction R08711. No gene is listed for this step.

UDP-GalNAcA biosynthesis, UDP-GlcNAc => UDP-GalNAcA (module M01036, partly present)
1) UDP-N-acetyl-alpha-D-glucosamine => UDP-N-acetyl-2-amino-2-deoxy-D-glucuronate. Reaction R00421. No gene is listed for this step.
2) UDP-N-acetyl-2-amino-2-deoxy-D-glucuronate <=> UDP-N-acetyl-D-galactosaminuronic acid (R08706, EC 5.1.3.45). Catalysed by UDP-N-acetylglucosamine/UDP-N-acetyl-alpha-D-glucosaminouronate 4-epimerase: PXD04_04145.
3) From the substrate of step 1: UDP-N-acetyl-alpha-D-glucosamine <=> UDP-N-acetyl-D-galactosamine (R00418, EC 5.1.3.7). Catalysed by UDP-N-acetylglucosamine/UDP-N-acetyl-alpha-D-glucosaminouronate 4-epimerase: PXD04_04145.
4) UDP-N-acetyl-D-galactosamine => UDP-N-acetyl-D-galactosaminuronic acid. Reaction R06894. No gene is listed for this step.

Further reactions
- UDP-glucose => UDP-glucuronate. UDP-glucose + H2O + 2 NAD+ <=> UDP-glucuronate + 2 NADH + 2 H+ (R00286, EC 1.1.1.22). Catalysed by UDPglucose 6-dehydrogenase: PXD04_04905, PXD04_09190.
- D-Glucose 1-phosphate <=> UDP-glucose. UTP + D-Glucose 1-phosphate <=> Diphosphate + UDP-glucose (R00289, EC 2.7.7.9). Catalysed by UTP--glucose-1-phosphate uridylyltransferase: galU (PXD04_02100).
- N-Acetyl-alpha-D-glucosamine 1-phosphate => UDP-N-acetyl-alpha-D-glucosamine. UTP + N-Acetyl-alpha-D-glucosamine 1-phosphate <=> Diphosphate + UDP-N-acetyl-alpha-D-glucosamine (R00416, EC 2.7.7.23). Catalysed by UDP-N-acetylglucosamine diphosphorylase / glucose-1-phosphate thymidylyltransferase / UDP-N-acetylgalactosamine diphosphorylase / glucosamine-1-phosphate N-acetyltransferase / galactosamine-1-phosphate N-acetyltransferase: glmU.

Modules complete in this genome
- dTDP-L-Rha biosynthesis, Glc-1P => dTDP-L-Rha (M00793)
- UDP-ManNAcA biosynthesis, UDP-GlcNAc => UDP-ManNAcA (M01014)
